3-deoxy-D-manno-octulosonate biosynthesis in Dyella jiangningensis

Class: Carbohydrate biosynthesis. Proteins placed by automatic annotation (unreviewed entries).

Sub-pathway: 3-deoxy-D-manno-octulosonate from D-ribulose 5-phosphate
Step 2 of 3: 3-deoxy-8-phosphooctulonate synthase (EC 2.5.1.55). Genes: kdsA (CA260_08670, A0A328PBB8)
  D-arabinose 5-phosphate + phosphoenolpyruvate + H2O = 3-deoxy-alpha-D-manno-2-octulosonate-8-phosphate + phosphate [RHEA:14053]
